Selenocompound metabolism - Nitrosospira sp. NRS527
KEGG pathway niz00450
Organism: Nitrosospira sp. NRS527 (Prokaryotes > Bacteria > Betaproteobacteria > Nitrosospira)
The steps and any description are KEGG's general ones. This genome's genes are matched to them by orthology.
Class: Metabolism > Metabolism of other amino acids

Reactions
- L-Selenocysteine => L-Alanine + Hydrogen selenide. L-Selenocysteine + Reduced acceptor <=> Hydrogen selenide + L-Alanine + Acceptor (R03599, EC 4.4.1.16). Catalysed by cysteine desulfurase / selenocysteine lyase: NNRS527_00705.
- Selenate => Adenylyl selenate. ATP + Selenate <=> Diphosphate + Adenylyl selenate (R04929, EC 2.7.7.4). Catalysed by sulfate adenylyltransferase subunit 1: NNRS527_01189; sulfate adenylyltransferase subunit 2: NNRS527_01188.
- L-Selenocystathionine => Selenohomocysteine. L-Selenocystathionine + H2O <=> Selenohomocysteine + Ammonia + Pyruvate (R04941, EC 4.4.1.13). Catalysed by cysteine-S-conjugate beta-lyase: NNRS527_02414.
- Selenohomocysteine => L-Selenomethionine. Selenohomocysteine + 5-Methyltetrahydropteroyltri-L-glutamate <=> L-Selenomethionine + Tetrahydropteroyltri-L-glutamate (R09365, EC 2.1.1.13, 2.1.1.14). Catalysed by 5-methyltetrahydrofolate--homocysteine methyltransferase: NNRS527_00085; 5-methyltetrahydropteroyltriglutamate--homocysteine methyltransferase: NNRS527_02940.
- L-Selenomethionine => Selenomethionyl-tRNA(Met). ATP + L-Selenomethionine + tRNA(Met) <=> AMP + Diphosphate + Selenomethionyl-tRNA(Met) (R04773, EC 6.1.1.10). Catalysed by methionyl-tRNA synthetase: NNRS527_02151.
- Selenite => Hydrogen selenide. Hydrogen selenide + 3 NADP+ + 3 H2O <=> Selenite + 3 NADPH + 5 H+ (R03596, EC 1.8.1.9). Catalysed by thioredoxin reductase (NADPH): NNRS527_00023, NNRS527_01346.
- Methylselenic acid => Methaneselenol. 2 NADPH + 2 H+ + Methylselenic acid <=> 2 NADP+ + 2 H2O + Methaneselenol (R09372, EC 1.8.1.9). Catalysed by thioredoxin reductase (NADPH): NNRS527_00023, NNRS527_01346.
